Pathway: Vitamin B6 metabolism - Neokomagataea tanensis
KEGG pathway ntn00750
Organism: Neokomagataea tanensis (Prokaryotes > Bacteria > Alphaproteobacteria > Neokomagataea)
Genes are placed on KEGG's reference pathway by orthology. The organism may not use every step.
Class: Metabolism > Metabolism of cofactors and vitamins

Pyridoxal phosphate biosynthesis, erythrose-4P => pyridoxal-P (module M00124, partly present):
Step 1: D-Erythrose 4-phosphate <=> 4-Phospho-D-erythronate. Reaction R01825. No gene is listed for this step.
Step 2: 4-Phospho-D-erythronate <=> 2-Oxo-3-hydroxy-4-phosphobutanoate. Reaction R04210. No gene is listed for this step.
Step 3: 2-Oxo-3-hydroxy-4-phosphobutanoate <=> O-Phospho-4-hydroxy-L-threonine. O-Phospho-4-hydroxy-L-threonine + 2-Oxoglutarate <=> 2-Oxo-3-hydroxy-4-phosphobutanoate + L-Glutamate (R05085, EC 2.6.1.52). Catalysed by phosphoserine aminotransferase: D5366_05260.
Step 4: O-Phospho-4-hydroxy-L-threonine => 2-Amino-3-oxo-4-phosphonooxybutyrate. O-Phospho-4-hydroxy-L-threonine + NAD+ <=> 2-Amino-3-oxo-4-phosphonooxybutyrate + NADH + H+ (R05681, EC 1.1.1.262). Catalysed by 4-hydroxythreonine-4-phosphate dehydrogenase: pdxA (D5366_10515).
Step 5: 2-Amino-3-oxo-4-phosphonooxybutyrate => 3-Amino-2-oxopropyl phosphate. 2-Amino-3-oxo-4-phosphonooxybutyrate <=> 3-Amino-2-oxopropyl phosphate + CO2 (R07406, EC 1.1.1.262). Catalysed by 4-hydroxythreonine-4-phosphate dehydrogenase: pdxA.
Step 6: 3-Amino-2-oxopropyl phosphate => Pyridoxine phosphate. 3-Amino-2-oxopropyl phosphate + 1-Deoxy-D-xylulose 5-phosphate <=> Pyridoxine phosphate + Orthophosphate + 2 H2O (R05838, EC 2.6.99.2). Catalysed by pyridoxine 5-phosphate synthase: D5366_10520.
Step 7: Pyridoxine phosphate => Pyridoxal phosphate. Pyridoxine phosphate + Oxygen <=> Hydrogen peroxide + Pyridoxal phosphate (R00278, EC 1.4.3.5). Catalysed by pyridoxamine 5'-phosphate oxidase: pdxH (D5366_09555).

Further reactions:
* O-Phospho-4-hydroxy-L-threonine => 4-Hydroxy-L-threonine. O-Phospho-4-hydroxy-L-threonine + H2O <=> 4-Hydroxy-L-threonine + Orthophosphate (R05086, EC 4.2.3.1). Catalysed by threonine synthase: D5366_07915.
* Pyridoxine <=> Pyridoxal. Pyridoxine + Oxygen <=> Pyridoxal + Hydrogen peroxide (R01711, EC 1.4.3.5). Catalysed by pyridoxamine 5'-phosphate oxidase: pdxH.
* Pyridoxamine phosphate => Pyridoxal phosphate. Pyridoxamine phosphate + H2O + Oxygen <=> Pyridoxal phosphate + Ammonia + Hydrogen peroxide (R00277, EC 1.4.3.5). Catalysed by pyridoxamine 5'-phosphate oxidase: pdxH.
* Pyridoxamine <=> Pyridoxal. Pyridoxamine + H2O + Oxygen <=> Pyridoxal + Ammonia + Hydrogen peroxide (R01710, EC 1.4.3.5). Catalysed by pyridoxamine 5'-phosphate oxidase: pdxH.
